70348.3 (emmamglass/ProbioticsAndWomensHealth): Amino sugar and nucleotide sugar metabolism
Organism: Acinetobacter dispersus
13 reactions and 15 genes.
The model file names no subsystems; reactions are grouped by the subsystem or pathway that their identifiers have in BiGG, VMH, KEGG or MetaCyc, so a group may be only a fragment of its pathway.
The model names genes by KEGG entries, such as ads:FPL17_13955. These are probably homologs, not this organism's own genes.

reaction | equation | compartment | EC | gene rule | PMID
rxn04703_c: rxn04703 | UDP-N-acetyl-D-galactosamine + H2O + 2 NAD <-> UDP-N-acetyl-D-galactosaminuronic acid + 2 NADH + 3 H+ | cytosol | 1.1.1.- | ads:FPL17_13955 | -
rxn32450_c: Phosphoglucosamine Mutase | D-Glucosamine phosphate <-> D-Glucosamine1-phosphate | cytosol | 5.4.2.10 | ads:FPL17_15190 | -
rxn30020_c: Glucosamine-1-Phosphate N-Acetyltransferase | Acetyl-CoA + D-Glucosamine1-phosphate -> CoA + H+ + N-Acetyl-D-glucosamine1-phosphate | cytosol | 2.3.1.157 | ads:FPL17_14730 | -
rxn30068_c: Udp-N-Acetylglucosamine Diphosphorylase | N-Acetyl-D-glucosamine1-phosphate + UTP <-> PPi + UDP-N-acetylglucosamine | cytosol | 2.7.7.23 | ads:FPL17_14730 | -
rxn16543_c: Udp-N-Acetylglucosamine Hydro-Lyase (Inverting; Udp-2-Acetamido-2,6-Dideoxy-Beta-L-Arabino-Hexos-4-Ulose-Forming) | UDP-N-acetylglucosamine -> UDP-2-acetamido-2,6-dideoxy-beta-L-arabino-4-hexulose + H2O | cytosol | 4.2.1.115 | halp:DOS48_05285 | -
rxn00297_c: UDP-N-acetyl-D-glucosamine 2-epimerase | UDP-N-acetylglucosamine <-> UDP-N-acetyl-D-mannosamine | cytosol | 5.1.3.14 | ads:FPL17_13960 | -
rxn00461_c: Phosphoenolpyruvate:Udp-N-Acetyl-D-Glucosamine 1-Carboxyvinyl-Transferase | UDP-N-acetylglucosamine + Phosphoenolpyruvate -> UDP-N-acetylglucosamine enolpyruvate + Phosphate | cytosol | 2.5.1.7 | ads:FPL17_10975 or kfl:Kfla_2498 | -
rxn02285_c: UDP-N-acetylmuramate:NADP+ oxidoreductase | NADP + UDP-MurNAc <-> UDP-N-acetylglucosamine enolpyruvate + NADPH + H+ | cytosol | 1.1.1.158, 1.3.1.98 | ads:FPL17_06515 | -
rxn02284_c: UDP-N-acetylmuramate:NADP+ oxidoreductase | UDP-MurNAc + NAD <-> NADH + H+ + UDP-N-acetylglucosamine enolpyruvate | cytosol | 1.1.1.158, 1.3.1.98 | ads:FPL17_06515 | -
rxn15005_c: chitobiose N-acetylglucosaminohydrolase | Chitobiose + H2O <-> 2 N-Acetyl-beta-D-glucosamine | cytosol | 3.2.1.52 | rmg:Rhom172_1941 or ads:FPL17_16955 or aak:AA2016_0161 or sdv:BN159_2564 | -
rxn07476_c: Udp-4-Deoxy-4-Formamido-L-Arabinose:Undecaprenyl-Phosphate 4-Deoxy-4-Formamido-L-Arabinosyltransferase | UDP-L-Ara4FN + H+ + Undecaprenylphosphate <-> Undecaprenyl phosphate alpha-L-Ara4FN + UDP | cytosol | 2.4.2.-, 2.7.8.30 | gur:Gura_3696 | -
rxn16442_c: 2,3-diacetamido-2,3-dideoxy-alpha-D-glucuronate 2-epimerase | UDP-2,3-diacetamido-2,3-dideoxy-alpha-D-glucuronate <-> UDP-2,3-diacetamido-2,3-dideoxy-alpha-D-mannuronate | cytosol | 5.1.3.23 | ads:FPL17_13915 | -
rxn01506_c: N-Acetyl-D-glucosamine 6-phosphate 2-epimerase | N-Acetyl-D-glucosamine 6-phosphate <-> N-Acetylmannosamine 6-phosphate | cytosol | 5.1.3.9 | cwa:CwatDRAFT_6131 | -

Genes: ads:FPL17_13955, ads:FPL17_15190, ads:FPL17_06515, rmg:Rhom172_1941, ads:FPL17_16955, aak:AA2016_0161, sdv:BN159_2564, gur:Gura_3696, ads:FPL17_13915, cwa:CwatDRAFT_6131, ads:FPL17_14730, halp:DOS48_05285, ads:FPL17_13960, ads:FPL17_10975, kfl:Kfla_2498